Organism: Halolactibacillus alkaliphilus. Proteins placed by automatic annotation (unreviewed entries).

Sub-pathway: malonyl-CoA from acetyl-CoA
Step 1 of 1: biotin carboxylase (EC 6.3.4.14). Genes: accC (HAL01_16980, A0A511X2R4)
  N(6)-biotinyl-L-lysyl-[protein] + hydrogencarbonate + ATP = N(6)-carboxybiotinyl-L-lysyl-[protein] + ADP + phosphate + H(+) [RHEA:13501]
Step 1 of 1: acetyl-CoA carboxytransferase (EC 2.1.3.15). Genes: accD (HAL01_17770, A0A511X2Y9), accA (HAL01_17780, A0A511X2Z3)
  N(6)-carboxybiotinyl-L-lysyl-[protein] + acetyl-CoA = N(6)-biotinyl-L-lysyl-[protein] + malonyl-CoA [RHEA:54728]

Pathway: malonyl-CoA biosynthesis (lipid metabolism) in Halolactibacillus alkaliphilus.
